DNA damage response > nucleotide excision repair (NER) > multi-functional TFIIh complex > CAK kinase module > cyclin subunit
Daucus carota, MapMan bin assignment (PLAZA 5.0)

Identifier: 14.6.3.1.2
Parent bin: DNA damage response > nucleotide excision repair (NER) > multi-functional TFIIh complex > CAK kinase module

Genes assigned to this bin (1):
- DCAR_002182
